Organism: Salinibacterium amurskyense. Proteins placed by automatic annotation (unreviewed entries).

Member: UDP-glucose--hexose-1-phosphate uridylyltransferase (EC 2.7.7.12). Genes: CLV85_2440 (A0A2M9D3T4)
  alpha-D-galactose 1-phosphate + UDP-alpha-D-glucose = alpha-D-glucose 1-phosphate + UDP-alpha-D-galactose [RHEA:13989]
Member: UDP-glucose 4-epimerase (EC 5.1.3.2). Genes: CLV85_2441 (A0A2M9D3T6), CLV85_0989 (A0A2M9D7V2)
  UDP-alpha-D-glucose = UDP-alpha-D-galactose [RHEA:22168]

Pathway: galactose metabolism (carbohydrate metabolism) in Salinibacterium amurskyense.
